MapMan bin: Multi-process regulation > TOR (Target Of Rapamycin) signalling > TOR kinase substrates
Species: Fragaria vesca
Database: MapMan bin assignment (PLAZA 5.0)
Identifier: 27.10.2
Parent bin: Multi-process regulation > TOR (Target Of Rapamycin) signalling
Child terms with annotated genes: Multi-process regulation > TOR (Target Of Rapamycin) signalling > TOR kinase substrates > TOR-dependent ribosomal protein S6 kinase (S6K) (3); Multi-process regulation > TOR (Target Of Rapamycin) signalling > TOR kinase substrates > S6K-dependent protein translation regulator (MRF) (3)

Multi-process regulation > TOR (Target Of Rapamycin) signalling > TOR kinase substrates > TOR-dependent ribosomal protein S6 kinase (S6K) (3):
FvH4_5g16040, FvH4_6g09640, FvH4_2g23201

Multi-process regulation > TOR (Target Of Rapamycin) signalling > TOR kinase substrates > S6K-dependent protein translation regulator (MRF) (3):
- FvH4_2g12790
- FvH4_5g07020
- FvH4_5g07111
